Protein translocation > nucleus > nucleocytoplasmic transport > nuclear pore complex (NPC) > transmembrane ring > nucleoporin (NDC1)
Glycine max, MapMan bin assignment (PLAZA 5.0)

Identifier: 23.5.1.1.4.2
Parent bin: Protein translocation > nucleus > nucleocytoplasmic transport > nuclear pore complex (NPC) > transmembrane ring

Genes assigned to this bin (2):
- LOC100796588 (uncharacterized LOC100796588)
- LOC100800150 (uncharacterized LOC100800150)
